EMBL GEMs Deinococcus apachensis DSM 19763: Starch and sucrose metabolism
Organism: Deinococcus apachensis DSM 19763
3 reactions and 4 genes.
The model file names no subsystems; reactions are grouped by the subsystem or pathway that their identifiers have in BiGG, VMH, KEGG or MetaCyc, so a group may be only a fragment of its pathway.

1. Beta-glucosidase (BGLA), EC 3.2.1.74
   H2O + Cellobiose -> 2 D-Glucose  (cytosol)
   Genes: WP_019586125.1

2. Alpha glucosidase (MALT), EC 3.2.1.20
   H2O + Maltose -> 2 D-Glucose  (cytosol)
   Genes: WP_019584784.1 or WP_019584790.1 or WP_019584800.1

3. Maltose phosphorylase (MPL), EC 2.4.1.8
   Maltose + Phosphate -> D-Glucose + Beta D Glucose 1 phosphate  (cytosol)